Organism: Pseudomonas duriflava. Proteins placed by automatic annotation (unreviewed entries).

Sub-pathway: N-carbamoylputrescine from agmatine
Step 1 of 1: agmatine deiminase (EC 3.5.3.12). Genes: aguA (IQ22_03464, A0A562Q6D4)
  agmatine + H2O = N-carbamoylputrescine + NH4(+) [RHEA:18037]

Pathway: putrescine biosynthesis via agmatine pathway (amine and polyamine biosynthesis) in Pseudomonas duriflava.
